A KEGG organism pathway
Organism: Vagococcus lutrae (Prokaryotes > Bacteria > Bacilli > Vagococcus)
The steps and any description are KEGG's general ones. This genome's genes are matched to them by orthology.
Only part of this genome's gene assignments is listed here.

## Reaction sequence 1 (genes listed for only part of it)
1) D-Fructose 6-phosphate => D-Glucosamine 6-phosphate. L-Glutamine + D-Fructose 6-phosphate <=> L-Glutamate + D-Glucosamine 6-phosphate (R00768, EC 2.6.1.16). Catalysed by glutamine---fructose-6-phosphate transaminase (isomerizing): glmS (M2919_02790).
2) D-Glucosamine 6-phosphate <=> alpha-D-Glucosamine 1-phosphate. alpha-D-Glucosamine 1-phosphate <=> D-Glucosamine 6-phosphate (R02060, EC 5.4.2.10). Catalysed by phosphoglucosamine mutase: glmM (M2919_00555).
3) alpha-D-Glucosamine 1-phosphate => N-Acetyl-alpha-D-glucosamine 1-phosphate. Acetyl-CoA + alpha-D-Glucosamine 1-phosphate <=> CoA + N-Acetyl-alpha-D-glucosamine 1-phosphate (R05332, EC 2.3.1.157). Catalysed by bifunctional UDP-N-acetylglucosamine pyrophosphorylase / glucosamine-1-phosphate N-acetyltransferase: glmU (M2919_06205).
4) N-Acetyl-alpha-D-glucosamine 1-phosphate => UDP-N-acetyl-alpha-D-glucosamine. UTP + N-Acetyl-alpha-D-glucosamine 1-phosphate <=> Diphosphate + UDP-N-acetyl-alpha-D-glucosamine (R00416, EC 2.7.7.23). Catalysed by bifunctional UDP-N-acetylglucosamine pyrophosphorylase / glucosamine-1-phosphate N-acetyltransferase: glmU.
5) UDP-N-acetyl-alpha-D-glucosamine => UDP-N-acetyl-3-(1-carboxyvinyl)-D-glucosamine. Reaction R00660.
6) UDP-N-acetyl-3-(1-carboxyvinyl)-D-glucosamine => UDP-N-acetylmuramate. UDP-N-acetylmuramate + NAD+ <=> UDP-N-acetyl-3-(1-carboxyvinyl)-D-glucosamine + NADH + H+ (R03191, EC 1.3.1.98). Catalysed by UDP-N-acetylmuramate dehydrogenase: murB (M2919_06280). Alternatively: UDP-N-acetylmuramate + NADP+ <=> UDP-N-acetyl-3-(1-carboxyvinyl)-D-glucosamine + NADPH + H+ (R03192, EC 1.3.1.98). Catalysed by UDP-N-acetylmuramate dehydrogenase: murB.

## Reaction sequence 2
1) alpha-D-Glucose => alpha-D-Glucose 6-phosphate. ATP + alpha-D-Glucose <=> ADP + alpha-D-Glucose 6-phosphate (R01786, EC 2.7.1.2). Catalysed by glucokinase: M2919_08670.
2) alpha-D-Glucose 6-phosphate <=> D-Glucose 1-phosphate. D-Glucose 1-phosphate <=> alpha-D-Glucose 6-phosphate (R00959, EC 5.4.2.2). Catalysed by phosphoglucomutase: M2919_09120.
3) D-Glucose 1-phosphate <=> UDP-glucose. UTP + D-Glucose 1-phosphate <=> Diphosphate + UDP-glucose (R00289, EC 2.7.7.9). Catalysed by UTP--glucose-1-phosphate uridylyltransferase: galU (M2919_08930).

## Reaction sequence 3 (genes listed for only part of it)
1) D-Fructose 6-phosphate <=> D-Mannose 6-phosphate. D-Mannose 6-phosphate <=> D-Fructose 6-phosphate (R00772, EC 5.3.1.8). Catalysed by mannose-6-phosphate isomerase: manA (M2919_07180).
2) D-Mannose 6-phosphate <=> D-Mannose 1-phosphate (R01818, EC 5.4.2.8). Catalysed by phosphomannomutase: M2919_09660.
3) D-Mannose 1-phosphate <=> GDP-mannose. Reaction R00885.

## Further reactions
* UDP-glucose => UDP-glucuronate. UDP-glucose + H2O + 2 NAD+ <=> UDP-glucuronate + 2 NADH + 2 H+ (R00286, EC 1.1.1.22). Catalysed by UDPglucose 6-dehydrogenase: M2919_08920.
* alpha-D-Galactose 1-phosphate <=> UDP-alpha-D-galactose. UDP-glucose + alpha-D-Galactose 1-phosphate <=> D-Glucose 1-phosphate + UDP-alpha-D-galactose (R00955, EC 2.7.7.12). Catalysed by UDPglucose--hexose-1-phosphate uridylyltransferase: galT (M2919_02765).
* UDP-glucose <=> UDP-alpha-D-galactose (R00291, EC 5.1.3.2). Catalysed by UDP-glucose 4-epimerase: galE (M2919_02770).
* N-Acetyl-D-glucosamine 6-phosphate => D-Glucosamine 6-phosphate. N-Acetyl-D-glucosamine 6-phosphate + H2O <=> D-Glucosamine 6-phosphate + Acetate (R02059, EC 3.5.1.25). Catalysed by N-acetylglucosamine-6-phosphate deacetylase: nagA (M2919_05105).
* N-Acetyl-D-glucosamine => N-Acetyl-D-glucosamine 6-phosphate. Protein N(pi)-phospho-L-histidine + N-Acetyl-D-glucosamine <=> Protein histidine + N-Acetyl-D-glucosamine 6-phosphate (R05199, EC 2.7.1.193). Catalysed by sugar PTS system EIIA component: M2919_06240.
* N-Acetylmuramic acid 6-phosphate <=> N-Acetyl-D-glucosamine 6-phosphate. (R)-Lactate + N-Acetyl-D-glucosamine 6-phosphate <=> N-Acetylmuramic acid 6-phosphate + H2O (R08555, EC 4.2.1.126). Catalysed by N-acetylmuramic acid 6-phosphate etherase: murQ (M2919_06125).
* N-Acetylmuramate => N-Acetylmuramic acid 6-phosphate. N-Acetylmuramate + Protein N(pi)-phospho-L-histidine <=> N-Acetylmuramic acid 6-phosphate + Protein histidine (R08559, EC 2.7.1.192). Catalysed by sugar PTS system EIIA component: M2919_06240.
* alpha-D-Glucose 6-phosphate <=> beta-D-Fructose 6-phosphate (R02740, EC 5.3.1.9). Catalysed by glucose-6-phosphate isomerase: M2919_09265.
* alpha-D-Glucose 6-phosphate <=> D-Fructose 6-phosphate (R13199, EC 5.3.1.9). Catalysed by glucose-6-phosphate isomerase: M2919_09265.
* D-Glucose 1-phosphate => dTDP-glucose. dTTP + D-Glucose 1-phosphate <=> Diphosphate + dTDP-glucose (R02328, EC 2.7.7.24). Catalysed by glucose-1-phosphate thymidylyltransferase: rfbA (M2919_08830).
* D-Glucose => alpha-D-Glucose 6-phosphate. Protein N(pi)-phospho-L-histidine + D-Glucose <=> Protein histidine + alpha-D-Glucose 6-phosphate (R02738, EC 2.7.1.199). Catalysed by sugar PTS system EIIA component: M2919_06240; maltose/glucose PTS system EIICB component: M2919_01040, M2919_08585.

Name of this pathway: Amino sugar and nucleotide sugar metabolism - Vagococcus lutrae
KEGG pathway vlu00520
Class: Metabolism > Glycan biosynthesis and metabolism

## Modules complete in this genome
* UDP-Glc biosynthesis, Glc => UDP-Glc (M00549)
* UDP-Gal biosynthesis, Gal => UDP-Gal (M00554)
* UDP-GlcNAc biosynthesis, prokaryotes, Fru-6P => UDP-GlcNAc (M00909)
* UDP-MurNAc biosynthesis, Fru-6P => UDP-MurNAc (M00995)
